L-isoleucine biosynthesis in Castanea mollissima

Class: Amino-acid biosynthesis. Proteins placed by automatic annotation (unreviewed entries).

Sub-pathway: 2-oxobutanoate from L-threonine
Step 1 of 1: threonine ammonia-lyase (EC 4.3.1.19). Genes: CMV_029998 (A0A8J4Q5R6), CMV_011032 (A0A8J4RBL4), CMV_003635 (A0A8J4RU77)
  L-threonine = 2-oxobutanoate + NH4(+) [RHEA:22108]

Sub-pathway: L-isoleucine from 2-oxobutanoate
Step 1 of 4: acetolactate synthase (EC 2.2.1.6). Genes: CMV_030286 (A0A8J4UYG9)
  2 pyruvate + H(+) = (2S)-2-acetolactate + CO2 [RHEA:25249]
Step 2 of 4: ketol-acid reductoisomerase (NADP(+)) (EC 1.1.1.86); ketol-acid reductoisomerase [NAD(P)(+)] (EC 1.1.1.383). Genes: CMV_030154 (A0A8J4Q5R1)
  (2R)-2,3-dihydroxy-3-methylbutanoate + NADP(+) = (2S)-2-acetolactate + NADPH + H(+) [RHEA:22068]
  (2R,3R)-2,3-dihydroxy-3-methylpentanoate + NADP(+) = (S)-2-ethyl-2-hydroxy-3-oxobutanoate + NADPH + H(+) [RHEA:13493]
Step 3 of 4: dihydroxy-acid dehydratase (EC 4.2.1.9). Genes: CMV_004218 (A0A8J4RFY5), CMV_004791 (A0A8J4W216)
  (2R,3R)-2,3-dihydroxy-3-methylpentanoate = (S)-3-methyl-2-oxopentanoate + H2O [RHEA:27694]
  (2R)-2,3-dihydroxy-3-methylbutanoate = 3-methyl-2-oxobutanoate + H2O [RHEA:24809]

Not placed at a step:
Other members. Genes: CMV_000096 (A0A8J4RTW5), CMV_004130 (A0A8J4VVL9)
